A KEGG organism pathway
Organism: Molothrus aeneus (bronzed cowbird) (Eukaryotes > Animals > Birds > Passeriformes)
Projected from a reference pathway through KEGG orthologs, so not all of it need apply to this organism.
Only part of this genome's gene assignments is listed here.

[Reaction sequence 1]
1. Choline => Betaine aldehyde. Choline + Acceptor <=> Betaine aldehyde + Reduced acceptor (R01025, EC 1.1.99.1). Catalysed by choline dehydrogenase: CHDH (136561770).
2. Betaine aldehyde => Betaine. Betaine aldehyde + NAD+ + H2O <=> Betaine + NADH + 2 H+ (R02565, EC 1.2.1.8). Catalysed by aldehyde dehydrogenase family 7 member A1: ALDH7A1 (136568654). Alternatively: Betaine aldehyde + NADP+ + H2O <=> Betaine + NADPH + 2 H+ (R02566, EC 1.2.1.8). Catalysed by aldehyde dehydrogenase family 7 member A1: ALDH7A1.

[Reaction sequence 2]
1. Betaine => N,N-Dimethylglycine. Betaine + L-Homocysteine <=> N,N-Dimethylglycine + L-Methionine (R02821, EC 2.1.1.5). Catalysed by betaine-homocysteine S-methyltransferase: 136569049.
2. N,N-Dimethylglycine => Sarcosine. N,N-Dimethylglycine + Tetrahydrofolate + Electron-transferring flavoprotein <=> Sarcosine + 5,10-Methylenetetrahydrofolate + Reduced electron-transferring flavoprotein (R01565, EC 1.5.8.4). Catalysed by dimethylglycine dehydrogenase: DMGDH (136569038).
3. Sarcosine => Glycine. Sarcosine + Tetrahydrofolate + Electron-transferring flavoprotein <=> Glycine + 5,10-Methylenetetrahydrofolate + Reduced electron-transferring flavoprotein (R00611, EC 1.5.8.3). Catalysed by sarcosine dehydrogenase: SARDH (136564704).

[Reaction sequence 3]
1. L-Arginine => Guanidinoacetate. L-Arginine + Glycine <=> L-Ornithine + Guanidinoacetate (R00565, EC 2.1.4.1). Catalysed by glycine amidinotransferase: GATM (136562066).
2. Guanidinoacetate => Creatine. S-Adenosyl-L-methionine + Guanidinoacetate <=> S-Adenosyl-L-homocysteine + Creatine (R01883, EC 2.1.1.2). Catalysed by guanidinoacetate N-methyltransferase: GAMT (136567028).
3. Creatine => Phosphocreatine. ATP + Creatine <=> ADP + Phosphocreatine (R01881, EC 2.7.3.2). Catalysed by creatine kinase: CKB (136558111), CKMT1A (136562167), CKMT2 (136569077).
4. Phosphocreatine => Creatinine. Phosphocreatine <=> Creatinine + Orthophosphate (R07420). Non-enzymatic.

[Reaction sequence 4 (genes listed for only part of it)]
1. 3-Phospho-D-glycerate <=> 3-Phosphonooxypyruvate. Reaction R01513.
2. 3-Phosphonooxypyruvate <=> O-Phospho-L-serine. O-Phospho-L-serine + 2-Oxoglutarate <=> 3-Phosphonooxypyruvate + L-Glutamate (R04173, EC 2.6.1.52). Catalysed by phosphoserine aminotransferase: PSAT1 (136568933).
3. O-Phospho-L-serine => L-Serine. O-Phospho-L-serine + H2O <=> L-Serine + Orthophosphate (R00582, EC 3.1.3.3). Catalysed by phosphoserine phosphatase: PSPH (136565096).

[Reaction sequence 5 (genes listed for only part of it)]
1. Glycine + Lipoylprotein => [Protein]-S8-aminomethyldihydrolipoyllysine + CO2. Reaction R03425.
2. [Protein]-S8-aminomethyldihydrolipoyllysine + Tetrahydrofolate <=> Dihydrolipoylprotein + 5,10-Methylenetetrahydrofolate + Ammonia (R04125, EC 2.1.2.10). Catalysed by glycine cleavage system T protein (aminomethyltransferase): AMT (136561733).
3. Dihydrolipoylprotein => Lipoylprotein. Dihydrolipoylprotein + NAD+ <=> Lipoylprotein + NADH + H+ (R03815, EC 1.8.1.4). Catalysed by dihydrolipoyl dehydrogenase: DLD (136557188).
4. From the substrate of step 2: Glycine + Tetrahydrofolate => Ammonia + 5,10-Methylenetetrahydrofolate. Glycine + Tetrahydrofolate + NAD+ <=> 5,10-Methylenetetrahydrofolate + Ammonia + CO2 + NADH + H+ (R01221, EC 1.4.1.27). Catalysed by dihydrolipoyl dehydrogenase: DLD; glycine cleavage system T protein (aminomethyltransferase): AMT; glycine cleavage system H protein: GCSH (136561151).

[Further reactions]
- Sarcosine => Glycine. Sarcosine + H2O + Oxygen <=> Glycine + Formaldehyde + Hydrogen peroxide (R00610, EC 1.5.3.1). Catalysed by sarcosine oxidase / L-pipecolate oxidase: PIPOX (136565239).
- L-Serine => Pyruvate. L-Serine <=> Pyruvate + Ammonia (R00220, EC 4.3.1.19). Catalysed by threonine dehydratase: 136559644.
- Glycine => Glyoxylate. Glycine + H2O + Oxygen <=> Glyoxylate + Ammonia + Hydrogen peroxide (R00366, EC 1.4.3.3). Catalysed by D-amino-acid oxidase: DAO (136564226).
- Glycine <=> L-2-Amino-3-oxobutanoic acid. Acetyl-CoA + Glycine <=> CoA + L-2-Amino-3-oxobutanoic acid (R00371, EC 2.3.1.29). Catalysed by glycine C-acetyltransferase: GCAT (136557042).
- Aminoacetone => Methylglyoxal. Aminoacetone + H2O + Oxygen <=> Methylglyoxal + Ammonia + Hydrogen peroxide (R02529, EC 1.4.3.21). Catalysed by primary-amine oxidase: 136567417, AOC3 (136567418).
- Glycine <=> Glyoxylate. Glycine + 2-Oxoglutarate <=> Glyoxylate + L-Glutamate (R00372, EC 2.6.1.44). Catalysed by alanine-glyoxylate transaminase / (R)-3-amino-2-methylpropionate-pyruvate transaminase: AGXT2 (136568824); alanine-glyoxylate transaminase / serine-glyoxylate transaminase / serine-pyruvate transaminase: AGXT (136560706).
- Glycine => 5-Aminolevulinate. Succinyl-CoA + Glycine <=> 5-Aminolevulinate + CoA + CO2 (R00830, EC 2.3.1.37). Catalysed by 5-aminolevulinate synthase: ALAS1 (136561600).
- L-Threonine => 2-Oxobutanoate. L-Threonine <=> 2-Oxobutanoate + Ammonia (R00996, EC 4.3.1.19). Catalysed by threonine dehydratase: 136559644.
- L-Threonine => L-2-Amino-3-oxobutanoic acid. L-Threonine + NAD+ <=> L-2-Amino-3-oxobutanoic acid + NADH + H+ (R01465, EC 1.1.1.103). Catalysed by threonine 3-dehydrogenase: 136555077.
- L-Serine <=> Hydroxypyruvate. L-Serine + Pyruvate <=> Hydroxypyruvate + L-Alanine (R00585, EC 2.6.1.51). Catalysed by alanine-glyoxylate transaminase / serine-glyoxylate transaminase / serine-pyruvate transaminase: AGXT.
- L-Serine <=> Glycine. L-Serine + Glyoxylate <=> Hydroxypyruvate + Glycine (R00588, EC 2.6.1.45). Catalysed by alanine-glyoxylate transaminase / serine-glyoxylate transaminase / serine-pyruvate transaminase: AGXT.
- L-Serine <=> D-Serine (R00589, EC 5.1.1.18). Catalysed by serine racemase: SRR (136564962).
- D-Glycerate <=> Hydroxypyruvate. D-Glycerate + NAD+ <=> Hydroxypyruvate + NADH + H+ (R01388, EC 1.1.1.81). Catalysed by glyoxylate/hydroxypyruvate reductase: GRHPR (136568931).
- D-Glycerate <=> Hydroxypyruvate. D-Glycerate + NADP+ <=> Hydroxypyruvate + NADPH + H+ (R01392, EC 1.1.1.79, 1.1.1.81). Catalysed by glyoxylate/hydroxypyruvate reductase: GRHPR.
- D-Glycerate => 2-Phospho-D-glycerate. D-Glycerate + ATP <=> 2-Phospho-D-glycerate + ADP (R08572, EC 2.7.1.165). Catalysed by glycerate 2-kinase: GLYCTK (136561643).
- 2-Phospho-D-glycerate <=> 3-Phospho-D-glycerate (R01518, EC 5.4.2.11). Catalysed by 2,3-bisphosphoglycerate-dependent phosphoglycerate mutase: PGAM1 (136559624); bisphosphoglycerate/phosphoglycerate mutase: BPGM (136556949).

This pathway is Glycine, serine and threonine metabolism - Molothrus aeneus (bronzed cowbird).
KEGG pathway maen00260
Class: Metabolism > Amino acid metabolism

[Modules complete in this genome]
- Creatine pathway (M00047)
- Betaine biosynthesis, choline => betaine (M00555)
- Betaine metabolism, animals, betaine => glycine (M00974)
